Organism: Callithrix jacchus

Ligands in cell-cell communication lists:
CCL13: listed by ConnectomeDB2025; inferred from the human pair; PMID 9660793
CCL21: listed by ConnectomeDB2025; inferred from the human pair; PMID 10556837, 11225989, 9653165
CXCL10: listed by ConnectomeDB2025; inferred from the human pair; PMID 10233762, 10556837, 12571234, 15761110, 28724396, 9064356, 9660793
CXCL11: listed by ConnectomeDB2025; inferred from the human pair; PMID 10556837, 12884299, 15273303, 15761110, 9625760
CXCL12: listed by ConnectomeDB2025; inferred from the human pair; PMID 9660793
CXCL13: listed by ConnectomeDB2025; inferred from the human pair; PMID 11554781
CXCL9: listed by ConnectomeDB2025; inferred from the human pair; PMID 10556837, 12782716, 15761110, 9660793
ENSCJAG00000063647: listed by ConnectomeDB2025; inferred from the human pair; PMID 12782716, 28859966
PGLYRP1: listed by ConnectomeDB2025; inferred from the human pair; PMID 30713770
S100A4: listed by ConnectomeDB2025; inferred from the human pair; PMID 30713770

Receptor: CXCR3